# ErbB signaling pathway - Oryzias latipes (Japanese medaka)
KEGG pathway ola04012
Organism: Oryzias latipes (Japanese medaka) (Eukaryotes > Animals > Fishes > other Teleostei)
Genes are placed on KEGG's reference pathway by orthology. The organism may not use every step.
Class: Environmental Information Processing > Signal transduction

[Interactions and regulation (reference wiring, genes placed by orthology)]
egf activates egfra/101169984 [EGFR].
egfra/101169984 [EGFR] activates plcg1/plcg2/101167946 [PLCG1], stat5a/101168657 [STAT5B], crk/crkl/110016423 [CRK] and shc1 group (shc1, shc2, shc3, shc4) by phosphorylation.
egfra/101169984 [EGFR] activates src and grb2b.
plcg1/plcg2/101167946 [PLCG1] is linked to camk2a group (camk2a, camk2g2, camk2b2, camk2d2, camk2b1, camk2d1, 101170226 [CAMK2]) via D-myo-Inositol 1,4,5-trisphosphate.
plcg1/plcg2/101167946 [PLCG1] is linked to prkcab group (prkcab, prkcaa, prkcbb, prkcg, 101161464 [PRKCB]) via Diacylglycerol.
src activates ptk2 by phosphorylation.
crk/crkl/110016423 [CRK] activates abl1/abl2.
shc1 group activates grb2b.
grb2b activates sos1/sos2.
sos1/sos2 activates hrasa/kras/zgc:55558.
hrasa/kras/zgc:55558 activates braf/raf1a/araf.
braf/raf1a/araf activates map2k1/map2k2a by phosphorylation.
map2k1/map2k2a activates mapk3/mapk1 by phosphorylation.
mapk3/mapk1 activates myca/c-myc17 and elk1 by phosphorylation.
grb2b activates gab1/101157091 [GAB1].
gab1/101157091 [GAB1] activates pik3ca group (pik3ca, pik3cd, pik3cb, pik3r3b, pik3r1, 101168152 [PIK3CA_B_D], 101155144 [PIK3R1_2_3], 101156504 [PIK3R1_2_3], 101163728 [PIK3R1_2_3]).
pik3ca group is linked to akt2 group (akt2, akt3a, akt1, akt3b, 101174851 [AKT]) via Phosphatidylinositol-3,4,5-trisphosphate.
akt2 group activates mtor by phosphorylation.
akt2 group inhibits badb, gsk3ba, cdkn1bb and cdkn1d/cdkn1a by phosphorylation.
mtor activates rps6kb1a/rps6kb1b/101163545 [RPS6KB] by phosphorylation.
mtor inhibits eif4ebp1/101165490 [EIF4EBP1] by phosphorylation.
egfra/101169984 [EGFR] activates plcg1/plcg2/101167946 [PLCG1], cbl/cblb/101163758 [CBL], stat5a/101168657 [STAT5B] and crk/crkl/110016423 [CRK] by phosphorylation.
egfra/101169984 [EGFR] activates src and grb2b.
egfra/101169984 [EGFR] acts indirectly on nck1b/nck2a.
nck1b/nck2a activates pak1 group (pak1, pak2b, pak4, pak5, pak6, 101169249 [PAK2], 101162700 [PAK3], 101157339 [PAK6]).
pak1 group acts indirectly on map2k4b/map2k4a/map2k7.
map2k4b/map2k4a/map2k7 activates mapk9 group (mapk9, mapk8b, mapk8a, mapk10) by phosphorylation.
mapk9 group activates june/jun and elk1 by phosphorylation.
tgfa activates egfra/101169984 [EGFR].
btc activates egfra/101169984 [EGFR] and erbb4b/si:ch73-383l1.1.
erbb4b/si:ch73-383l1.1 activates shc1 group by phosphorylation.
erbb4b/si:ch73-383l1.1 activates grb2b and pik3ca group.
erbb4b/si:ch73-383l1.1 activates stat5a/101168657 [STAT5B] by phosphorylation.
hbegfa activates egfra/101169984 [EGFR] and erbb4b/si:ch73-383l1.1.
101166137 [EREG] activates egfra/101169984 [EGFR] and erbb4b/si:ch73-383l1.1.
erbb2 activates shc1 group by phosphorylation.
erbb2 activates grb2b.
The complex of erbb3a/erbb3b + erbb2 activates shc1 group by phosphorylation.
The complex of erbb3a/erbb3b + erbb2 activates grb2b.
erbb3a/erbb3b activates pik3ca group.
nrg3b activates erbb4b/si:ch73-383l1.1.
The complex of erbb4b/si:ch73-383l1.1 + erbb2 activates shc1 group by phosphorylation.
The complex of erbb4b/si:ch73-383l1.1 + erbb2 activates grb2b and pik3ca group.

[Genes]
pik3ca (101161626): phosphatidylinositol 4,5-bisphosphate 3-kinase catalytic subunit alpha isoform [K00922; EC 2.7.1.153]
pik3cd (101161887): phosphatidylinositol 4,5-bisphosphate 3-kinase catalytic subunit delta isoform [K00922; EC 2.7.1.153]
pik3cb (101165660): phosphatidylinositol 4,5-bisphosphate 3-kinase catalytic subunit beta isoform [K00922; EC 2.7.1.153]
101168152: phosphatidylinositol 4,5-bisphosphate 3-kinase catalytic subunit alpha isoform [K00922; EC 2.7.1.153]
plcg1 (101163005): 1-phosphatidylinositol 4,5-bisphosphate phosphodiesterase gamma-1 [K01116; EC 3.1.4.11]
101167946: 1-phosphatidylinositol 4,5-bisphosphate phosphodiesterase gamma-1-like [K01116; EC 3.1.4.11]
badb (101171945): Bcl-2-antagonist of cell death [K02158]
101155144: phosphatidylinositol 3-kinase regulatory subunit gamma [K02649]
101156504: phosphatidylinositol 3-kinase regulatory subunit alpha [K02649]
101163728: phosphatidylinositol 3-kinase regulatory subunit gamma [K02649]
pik3r3b (101170665): phosphatidylinositol 3-kinase regulatory subunit gamma [K02649]
pik3r1 (101171597): phosphatidylinositol 3-kinase regulatory subunit alpha [K02649]
prkcab (101159746): protein kinase C alpha type isoform X2 [K02677; EC 2.7.11.13]
prkcaa (101160465): protein kinase C alpha type isoform X1 [K02677; EC 2.7.11.13]
hrasa (101165278): GTPase HRas [K02833]
gsk3ba (101174787): glycogen synthase kinase-3 beta [K03083; EC 2.7.11.26]
sos1 (101166461): son of sevenless homolog 1 isoform X1 [K03099]
sos2 (101168334): son of sevenless homolog 2 isoform X1 [K03099]
egf (101167023): pro-epidermal growth factor [K04357]
egfra (101159776): epidermal growth factor receptor [K04361; EC 2.7.10.1]
101169984: melanoma receptor tyrosine-protein kinase [K04361; EC 2.7.10.1]
grb2b (101160816): growth factor receptor-bound protein 2 isoform X1 [K04364]
braf (101155814): serine/threonine-protein kinase B-raf [K04365; EC 2.7.11.1]
raf1a (101173784): RAF proto-oncogene serine/threonine-protein kinase isoform X1 [K04366; EC 2.7.11.1]
map2k1 (101162677): dual specificity mitogen-activated protein kinase kinase 1 [K04368; EC 2.7.12.2]
map2k2a (101173453): dual specificity mitogen-activated protein kinase kinase 2 [K04369; EC 2.7.12.2]
mapk3 (101159747): mitogen-activated protein kinase 1 [K04371; EC 2.7.11.24]
mapk1 (101162905): mitogen-activated protein kinase 1 [K04371; EC 2.7.11.24]
elk1 (101165887): ETS domain-containing protein Elk-1 [K04375]
myca (101164933): myc proto-oncogene protein [K04377]
c-myc17 (101171524): uncharacterized protein LOC101171524 [K04377]
pak1 (101164663): serine/threonine-protein kinase PAK 1 [K04409; EC 2.7.11.1]
pak2b (101167280): serine/threonine-protein kinase PAK 2 [K04410; EC 2.7.11.1]
101169249: serine/threonine-protein kinase PAK 2 [K04410; EC 2.7.11.1]
map2k4b (101161098): dual specificity mitogen-activated protein kinase kinase 4 isoform X2 [K04430; EC 2.7.12.2]
map2k4a (101174917): dual specificity mitogen-activated protein kinase kinase 4 isoform X1 [K04430; EC 2.7.12.2]
map2k7 (101164950): dual specificity mitogen-activated protein kinase kinase 7 isoform X1 [K04431; EC 2.7.12.2]
crk (101157634): adapter molecule crk isoform X1 [K04438]
crkl (101164077): crk-like protein [K04438]
110016423: adapter molecule crk [K04438]
mapk9 (101157952): mitogen-activated protein kinase 9 [K04440; EC 2.7.11.24]
mapk8b (101158978): mitogen-activated protein kinase 8 isoform X1 [K04440; EC 2.7.11.24]
mapk8a (101164997): mitogen-activated protein kinase 8 isoform X4 [K04440; EC 2.7.11.24]
mapk10 (101168799): mitogen-activated protein kinase 10 isoform X1 [K04440; EC 2.7.11.24]
june (101160956): transcription factor AP-1 [K04448]
jun (101173011): transcription factor AP-1 [K04448]
jun (101174822): transcription factor AP-1 [K04448]
akt2 (101155451): RAC-beta serine/threonine-protein kinase [K04456; EC 2.7.11.1]
akt3a (101162468): RAC-gamma serine/threonine-protein kinase [K04456; EC 2.7.11.1]
akt1 (101172294): RAC-alpha serine/threonine-protein kinase [K04456; EC 2.7.11.1]
akt3b (101174244): RAC-gamma serine/threonine-protein kinase [K04456; EC 2.7.11.1]
101174851: RAC-beta serine/threonine-protein kinase isoform X1 [K04456; EC 2.7.11.1]
camk2a (101156912): calcium/calmodulin-dependent protein kinase type II subunit alpha [K04515; EC 2.7.11.17]
camk2g2 (101159287): calcium/calmodulin-dependent protein kinase type II subunit gamma isoform X1 [K04515; EC 2.7.11.17]
camk2b2 (101160009): calcium/calmodulin-dependent protein kinase type II subunit beta isoform X1 [K04515; EC 2.7.11.17]
camk2d2 (101168431): calcium/calmodulin-dependent protein kinase type II delta 2 chain isoform X1 [K04515; EC 2.7.11.17]
camk2b1 (101170191): calcium/calmodulin-dependent protein kinase type II delta chain isoform X1 [K04515; EC 2.7.11.17]
101170226: calcium/calmodulin-dependent protein kinase type II subunit gamma isoform X11 [K04515; EC 2.7.11.17]
camk2d1 (101172229): calcium/calmodulin-dependent protein kinase type II delta 1 chain isoform X1 [K04515; EC 2.7.11.17]
101163545: ribosomal protein S6 kinase beta-2 [K04688; EC 2.7.11.1]
rps6kb1a (101174287): ribosomal protein S6 kinase beta-1 isoform X1 [K04688; EC 2.7.11.1]
rps6kb1b (101174764): ribosomal protein S6 kinase beta-1-like isoform X1 [K04688; EC 2.7.11.1]
101163758: E3 ubiquitin-protein ligase CBL [K04707; EC 2.3.2.27]
cbl (101170289): E3 ubiquitin-protein ligase CBL [K04707; EC 2.3.2.27]
erbb2 (101174230): receptor tyrosine-protein kinase erbB-2 isoform X1 [K05083; EC 2.7.10.1]
erbb3a (101172402): receptor tyrosine-protein kinase erbB-3 [K05084; EC 2.7.10.1]
erbb3b (101172978): receptor tyrosine-protein kinase erbB-3 isoform X1 [K05084; EC 2.7.10.1]
erbb4b (101165111): receptor tyrosine-protein kinase erbB-4 [K05085; EC 2.7.10.1]
si:ch73-383l1.1 (101165379): receptor tyrosine-protein kinase erbB-4 isoform X1 [K05085; EC 2.7.10.1]
nrg3b (101163116): pro-neuregulin-3, membrane-bound isoform isoform X1 [K05457]
src (101164480): proto-oncogene tyrosine-protein kinase Src isoform X4 [K05704; EC 2.7.10.2]
src (101173856): proto-oncogene tyrosine-protein kinase Src isoform X2 [K05704; EC 2.7.10.2]
ptk2 (101155713): focal adhesion kinase 1 isoform X1 [K05725; EC 2.7.10.2]
101162700: serine/threonine-protein kinase PAK 3 isoform X4 [K05733; EC 2.7.11.1]
pak4 (101162543): serine/threonine-protein kinase PAK 4 [K05734; EC 2.7.11.1]
101157339: serine/threonine-protein kinase PAK 4 [K05735; EC 2.7.11.1]
pak6 (101175447): serine/threonine-protein kinase PAK 6 isoform X1 [K05735; EC 2.7.11.1]
pak5 (101159788): serine/threonine-protein kinase PAK 5 isoform X3 [K05736; EC 2.7.11.1]
plcg2 (101157053): 1-phosphatidylinositol 4,5-bisphosphate phosphodiesterase gamma-2 [K05859; EC 3.1.4.11]
shc1 (101154895): SHC-transforming protein 1 [K06279]
abl1 (101155287): tyrosine-protein kinase ABL1 isoform X1 [K06619; EC 2.7.10.2]
cdkn1bb (101166473): cyclin-dependent kinase inhibitor 1B [K06624]
cdkn1d (101160207): uncharacterized protein LOC101160207 [K06625]
cdkn1a (101166216): cyclin-dependent kinase inhibitor 1-like [K06625]
mtor (101156248): serine/threonine-protein kinase mTOR [K07203; EC 2.7.11.1]
eif4ebp1 (101162296): eukaryotic translation initiation factor 4E-binding protein 1 [K07205]
101165490: eukaryotic translation initiation factor 4E-binding protein 2 [K07205]
nck1b (101169073): NCK adaptor protein 1 [K07365]
kras (100049322): GTPase KRas [K07827]
zgc:55558 (101154954): GTPase HRas [K07827]
hbegfa (101156096): heparin-binding EGF-like growth factor [K08523]
tgfa (101166855): uncharacterized protein LOC101166855 [K08774]
araf (101159594): serine/threonine-protein kinase A-Raf [K08845; EC 2.7.11.1]
abl2 (101167766): Abelson tyrosine-protein kinase 2 isoform X1 [K08887; EC 2.7.10.2]
101157091: GRB2-associated-binding protein 1 [K09593]
gab1 (101173122): GRB2-associated-binding protein 1 [K09593]
btc (101155207): betacellulin [K09783]
101166137: proepiregulin [K09784]
stat5a (101163082): signal transducer and activator of transcription 5B [K11224]
101168657: signal transducer and activator of transcription 5B [K11224]
shc2 (101156242): SHC-transforming protein 2 [K17447]
shc3 (101174847): SHC-transforming protein 3 [K17448]
shc4 (101170912): SHC-transforming protein 4 [K17449]
101161464: protein kinase C beta type isoform X1 [K19662; EC 2.7.11.13]
prkcbb (105353642): protein kinase C beta type isoform X1 [K19662; EC 2.7.11.13]
prkcg (101164921): protein kinase C alpha type [K19663; EC 2.7.11.13]
nck2a (101174471): NCK adaptor protein 2 [K19862]
cblb (101157475): E3 ubiquitin-protein ligase CBL-B isoform X1 [K22517; EC 2.3.2.27]
